Organism: Metarhizium robertsii ARSEF 23. Proteins placed by automatic annotation (unreviewed entries).

Sub-pathway: dehydro-D-arabinono-1,4-lactone from D-arabinose
Step 2 of 2: D-arabinono-1,4-lactone oxidase (EC 1.1.3.37). Genes: MAA_09098 (E9F9Z9)
  D-arabinono-1,4-lactone + O2 = dehydro-D-arabinono-1,4-lactone + H2O2 + H(+) [RHEA:23756]

Pathway: D-erythroascorbate biosynthesis (cofactor biosynthesis) in Metarhizium robertsii ARSEF 23.
